MCC: predicted functional interactions
Reactome functional interaction network. Organism: Homo sapiens.

- MCC has a predicted functional interaction (classifier score) with DAB2IP (0.88), NFKBIB (0.88), RASAL2 (0.88).